Pathway: Porphyrin metabolism - Acidilobus saccharovorans
KEGG pathway asc00860
Organism: Acidilobus saccharovorans (Prokaryotes > Archaea > Thermoproteota > Acidilobus)
The steps and any description are KEGG's general ones. This genome's genes are matched to them by orthology.
Only part of this genome's gene assignments is listed here.
Class: Metabolism > Metabolism of cofactors and vitamins

Siroheme biosynthesis, glutamyl-tRNA => siroheme (module M00846, partly present):
1) L-Glutamyl-tRNA(Glu) => (S)-4-Amino-5-oxopentanoate. L-Glutamyl-tRNA(Glu) + NADPH + H+ <=> (S)-4-Amino-5-oxopentanoate + tRNA(Glu) + NADP+ (R04109, EC 1.2.1.70). Catalysed by glutamyl-tRNA reductase: ASAC_0103.
2) (S)-4-Amino-5-oxopentanoate => 5-Aminolevulinate. 5-Aminolevulinate <=> (S)-4-Amino-5-oxopentanoate (R02272, EC 5.4.3.8). Catalysed by glutamate-1-semialdehyde 2,1-aminomutase: ASAC_1204.
3) 5-Aminolevulinate => Porphobilinogen. 2 5-Aminolevulinate <=> Porphobilinogen + 2 H2O (R00036, EC 4.2.1.24). Catalysed by porphobilinogen synthase: ASAC_0104.
4) Porphobilinogen => Hydroxymethylbilane. 4 Porphobilinogen + H2O <=> Hydroxymethylbilane + 4 Ammonia (R00084, EC 2.5.1.61). Catalysed by hydroxymethylbilane synthase: ASAC_1203.
5) Hydroxymethylbilane => Uroporphyrinogen III. Hydroxymethylbilane <=> Uroporphyrinogen III + H2O (R03165, EC 4.2.1.75). Catalysed by uroporphyrinogen-III synthase: ASAC_1201.
6) Uroporphyrinogen III => Precorrin 2. 2 S-Adenosyl-L-methionine + Uroporphyrinogen III <=> 2 S-Adenosyl-L-homocysteine + Precorrin 2 (R03194, EC 2.1.1.107). Catalysed by uroporphyrin-III C-methyltransferase: ASAC_1202.
7) Precorrin 2 => Sirohydrochlorin. Precorrin 2 + NAD+ <=> Sirohydrochlorin + NADH + H+ (R03947, EC 1.3.1.76). Catalysed by precorrin-2 dehydrogenase: ASAC_0114.
8) Sirohydrochlorin => Siroheme. Reaction R02864.

Heme biosynthesis, archaea, siroheme => heme (module M00847, partly present):
1) Siroheme => 12,18-Didecarboxysiroheme. Reaction R12000.
2) 12,18-Didecarboxysiroheme <=> Fe-coproporphyrin III (R12001). Catalysed by Fe-coproporphyrin III synthase: ASAC_0113.
3) Fe-coproporphyrin III => Heme. Fe-coproporphyrin III + 2 S-Adenosyl-L-methionine <=> Heme + 2 CO2 + 2 5'-Deoxyadenosine + 2 L-Methionine (R12002, EC 1.3.98.6). Catalysed by AdoMet-dependent heme synthase: ASAC_0111.

Further reactions:
L-Glutamate => L-Glutamyl-tRNA(Glu). tRNA(Glu) + L-Glutamate + ATP <=> L-Glutamyl-tRNA(Glu) + Diphosphate + AMP (R05578, EC 6.1.1.17). Catalysed by glutamyl-tRNA synthetase: ASAC_0333.
Cob(II)yrinate a,c diamide => Adenosyl cobyrinate a,c diamide. 2 ATP + 2 Cob(II)yrinate a,c diamide + [Reduced NADPH---hemoprotein reductase] <=> 2 Triphosphate + 2 Adenosyl cobyrinate a,c diamide + [Oxidized NADPH---hemoprotein reductase] (R12184, EC 2.5.1.17). Catalysed by cob(I)alamin adenosyltransferase: ASAC_0779.
Adenosyl cobyrinate hexaamide => Adenosyl cobinamide. ATP + Adenosyl cobyrinate hexaamide + (R)-1-Aminopropan-2-ol <=> ADP + Orthophosphate + Adenosyl cobinamide (R07302, EC 6.3.1.10). Catalysed by adenosylcobinamide-phosphate synthase: ASAC_0146.
Adenosyl cobyrinate hexaamide => Adenosyl cobinamide phosphate. Adenosyl cobyrinate hexaamide + D-1-Aminopropan-2-ol O-phosphate + ATP <=> Adenosyl cobinamide phosphate + ADP + Orthophosphate (R06529, EC 6.3.1.10). Catalysed by adenosylcobinamide-phosphate synthase: ASAC_0146.
Adenosyl cobinamide phosphate => Adenosine-GDP-cobinamide. Adenosyl cobinamide phosphate + GTP <=> Adenosine-GDP-cobinamide + Diphosphate (R05222, EC 2.7.7.62). Catalysed by adenosylcobinamide-phosphate guanylyltransferase: ASAC_0143.
Adenosine-GDP-cobinamide + alpha-Ribazole => Cobamide coenzyme. Cobamide coenzyme + GMP <=> Adenosine-GDP-cobinamide + alpha-Ribazole (R05223, EC 2.7.8.26). Catalysed by adenosylcobinamide-GDP ribazoletransferase: ASAC_0145.
Cob(I)yrinate a,c diamide => Adenosyl cobyrinate a,c diamide. Cob(I)yrinate a,c diamide + ATP <=> Adenosyl cobyrinate a,c diamide + Triphosphate (R05220, EC 2.5.1.17). Catalysed by cob(I)alamin adenosyltransferase: ASAC_0779.
Cob(I)alamin => Cobamide coenzyme. ATP + Cob(I)alamin <=> Triphosphate + Cobamide coenzyme (R01492, EC 2.5.1.17). Catalysed by cob(I)alamin adenosyltransferase: ASAC_0779.
L-Threonine O-3-phosphate => D-1-Aminopropan-2-ol O-phosphate. L-Threonine O-3-phosphate <=> D-1-Aminopropan-2-ol O-phosphate + CO2 (R06530, EC 4.1.1.81). Catalysed by threonine-phosphate decarboxylase: ASAC_0144.
Cobinamide => Adenosyl cobinamide. ATP + Cobinamide <=> Triphosphate + Adenosyl cobinamide (R07268, EC 2.5.1.17). Catalysed by cob(I)alamin adenosyltransferase: ASAC_0779.
